Organism: Humulus lupulus var. lupulus

Inferred computationally, by protein orthology, from the curated rice pathway; names of forms and residue numbers follow that pathway's proteins.

Steps in order:

Reaction 1: Conversion of NAcGlu to N-acetylglutamyl phosphate
Reaction: NAcGlu + ATP → N-acetylglutamyl-phosphate + ADP
Location: plastid stroma
Catalysed by: HUMLU_pri_000041F.g117.t1, acetylglutamate kinase activity (EC 2.7.2.8)
Where:
  NAcGlu = N-acetyl-L-glutamic acid
  N-acetylglutamyl-phosphate = N-acetyl-L-gamma-glutamyl phosphate
Next: step 2

Reaction 2: Conversion of N-acetylglutamyl phosphate to N-acetyl-L-glutamate-5-semialdehyde
Reaction: N-acetylglutamyl-phosphate + NADPH → N-acetyl-L-glutamate 5-semialdehyde + NADP+ + Pi
Location: plastid stroma
Catalysed by: Homologues of N-acetyl-gamma-glutamyl-phosphate reductase, N-acetyl-gamma-glutamyl-phosphate reductase (NADP+) activity (EC 1.2.1.38)
Where:
  N-acetyl-L-glutamate 5-semialdehyde = 2-acetamido-5-oxopentanoic acid
  Homologues of N-acetyl-gamma-glutamyl-phosphate reductase = any of HUMLU_pri_002384F.g21.t1, HUMLU_pri_002351F.g8.t2
Next: step 3

Reaction 3: Conversion of L-Glu to N-acetyl-L-ornithine
Reaction: L-Glu + N-acetyl-L-glutamate 5-semialdehyde → N-acetyl-L-ornithine + 2OG
Location: plastid stroma
Catalysed by: Homologues of acetylornithine transaminase, aspartate-semialdehyde dehydrogenase (NADP+) activity (EC 1.2.1.11)
Where:
  L-Glu = L-glutamate(1-)
  N-acetyl-L-ornithine = N(2)-acetyl-L-ornithine
  2OG = 2-oxoglutarate(2-)
  Homologues of acetylornithine transaminase = any of HUMLU_pri_005455F.g7.t1, HUMLU_pri_009476F.g2.t1
Next: step 4, step 5

Reaction 4: Synthesis of L-Ornithine catalyzed by acetyltransferase
Reaction: N-acetyl-L-ornithine + L-Glu → L-Orn + NAcGlu
Location: plastid stroma
Catalysed by: Homologues of Glutamate-N-acetyltransferase, L-glutamate N-acetyltransferase activity, acting on acetyl-L-ornithine as donor (EC 2.3.1.35)
Where:
  L-Orn = L-ornithinium(1+)
  Homologues of Glutamate-N-acetyltransferase = any of HUMLU_pri_001027F.g1.t1, HUMLU_pri_006080F.g6.t4
Next: step 6
Leads on, in another pathway, to: ornithine carbamoyltransferase; Ornithine carbamoyltransferase; ornithine carbamoyltransferase (L-ornithine to L-citrulline)

Reaction 5: Synthesis of L-Ornithine catalyzed by deacetylase
Reaction: N-acetyl-L-ornithine + H2O → L-Orn + CH3COO-
Location: plastid stroma
Catalysed by: HUMLU_pri_000336F.g34.t3, acetylornithine deacetylase activity (EC 3.5.1.16)
Where:
  CH3COO- = acetic acid
Next: step 6
Leads on, in another pathway, to: ornithine carbamoyltransferase; ornithine carbamoyltransferase (L-ornithine to L-citrulline)

Reaction 6: Conversion of L-Ornithine to L-citrulline
Reaction: L-Orn + CAP → L-Cit + Pi
Location: plastid stroma
Catalysed by: Homologues of ornithine carbamoyltransferase, ornithine carbamoyltransferase activity (EC 2.1.3.3)
Where:
  CAP = carbamoyl phosphate
  L-Cit = L-citrulline zwitterion
  Homologues of ornithine carbamoyltransferase = any of HUMLU_pri_001955F.g16.t1, HUMLU_pri_006091F.g2.t1, HUMLU_pri_002663F.g21.t1
Follows, from another pathway: arginase
Next: step 7

Reaction 7: Conversion of L-citrulline to L-argininosuccinate
Reaction: L-Asp + L-Cit + ATP → N-(L-Arginino)succinate + PPi + adenosine 5'-monophosphate
Location: plastid stroma
Catalysed by: Homologues of argininosuccinate synthase, argininosuccinate synthase activity (EC 6.3.4.5)
Where:
  L-Asp = L-aspartate(1-)
  N-(L-Arginino)succinate = (N(omega)-L-arginino)succinate(1-)
  Homologues of argininosuccinate synthase = any of HUMLU_pri_002029F.g23.t1, HUMLU_pri_000658F.g33.t1, HUMLU_pri_000956F.g28.t1, HUMLU_pri_001134F.g10.t1
Next: step 8

Reaction 8: Synthesis of Arginine from L-argininosuccinate
Reaction: N-(L-Arginino)succinate → L-Arg + FUMA
Location: plastid stroma
Catalysed by: Homologues of argininosuccinate lyase, argininosuccinate lyase activity (EC 4.3.2.1)
Where:
  L-Arg = L-argininium(1+)
  FUMA = fumarate(1-)
  Homologues of argininosuccinate lyase = any of HUMLU_pri_001596F.g6.t1, HUMLU_pri_001881F.g29.t2
Leads on, in another pathway, to: arginase; Conversion of arginine to ornithine

Genes (17): HUMLU_pri_000041F.g117.t1, HUMLU_pri_000336F.g34.t3, HUMLU_pri_000658F.g33.t1, HUMLU_pri_000956F.g28.t1, HUMLU_pri_001027F.g1.t1, HUMLU_pri_001134F.g10.t1, HUMLU_pri_001596F.g6.t1, HUMLU_pri_001881F.g29.t2, HUMLU_pri_001955F.g16.t1, HUMLU_pri_002029F.g23.t1, HUMLU_pri_002351F.g8.t2, HUMLU_pri_002384F.g21.t1, HUMLU_pri_002663F.g21.t1, HUMLU_pri_005455F.g7.t1, HUMLU_pri_006080F.g6.t4, HUMLU_pri_006091F.g2.t1, HUMLU_pri_009476F.g2.t1

Pathway: Arginine biosynthesis
Plant Reactome R-HLP-1119263; GO: obsolete L-arginine biosynthetic process via ornithine (GO:0042450)

Part of: Amino acid biosynthesis